EMBL GEMs Aeromicrobium erythreum AR18: Pyruvate metabolism
Organism: Aeromicrobium erythreum AR18
8 reactions and 6 genes.
The model file names no subsystems; reactions are grouped by the subsystem or pathway that their identifiers have in BiGG, VMH, KEGG or MetaCyc, so a group may be only a fragment of its pathway.

1. Acetate kinase, EC 2.7.2.15
   Acetate + ATP <=> Acetyl phosphate + ADP  (cytosol)

2. Acetyl-CoA synthetase, EC 6.2.1.1
   Acetate + ATP + Coenzyme A => Acetyl-CoA + AMP + Diphosphate  (cytosol)
   Genes: WP_067853763.1 or WP_067860062.1

3. Aldose reductase (acetol)
   Acetol + H+ + Nicotinamide adenine dinucleotide phosphate - reduced => (S)-Propane-1,2-diol + Nicotinamide adenine dinucleotide phosphate  (cytosol)

4. (S)-Malate:(acceptor) oxidoreductase, EC 1.1.5.4
   Flavin adenine dinucleotide oxidized + L-Malate => Flavin adenine dinucleotide reduced + Oxaloacetate  (cytosol)
   Genes: WP_067855426.1

5. Lactate racemase, EC 5.1.2.1
   L-Lactate <=> D-Lactate  (cytosol)

6. Pyruvate decarboxylase, EC 4.1.1.1
   H+ + Pyruvate => Acetaldehyde + CO2  (cytosol)
   Genes: WP_083516322.1

7. Alcohol dehydrogenase  reverse rxn  acetaldehyde   ethanol, EC 1.1.1.71
   Acetaldehyde + H+ + Nicotinamide adenine dinucleotide - reduced => Ethanol + Nicotinamide adenine dinucleotide  (cytosol)
   Genes: WP_067858479.1

8. Alcohol dehydrogenase (ethanol), EC 1.1.1.71
   Ethanol + Nicotinamide adenine dinucleotide <=> Acetaldehyde + H+ + Nicotinamide adenine dinucleotide - reduced  (cytosol)
   Genes: WP_067854785.1 or WP_067858479.1

Genes: WP_067853763.1, WP_067860062.1, WP_067858479.1, WP_067854785.1, WP_067855426.1, WP_083516322.1